Organism: Anthoceros agrestis
Source: MapMan bin assignment (PLAZA 5.0)

Genes assigned to this bin (1):
- AagrBONN_evm.TU.Sc2ySwM_228.2361

MapMan bin: Protein translocation > peroxisome > importomer translocation system > receptor polyubiquitination system > component Pex2
Identifier: 23.4.1.4.1
Parent bin: Protein translocation > peroxisome > importomer translocation system > receptor polyubiquitination system
